Menaquinone biosynthesis in Onychostoma macrolepis

Class: Quinol/quinone metabolism. Proteins placed by automatic annotation (unreviewed entries).

Member: 4-hydroxybenzoate polyprenyltransferase (EC 2.5.1.39). Genes: G5714_008798 (A0A7J6CQK9)
  menadiol + (2E,6E,10E)-geranylgeranyl diphosphate = menaquinol-4 + diphosphate [RHEA:74083]
  all-trans-decaprenyl diphosphate + 4-hydroxybenzoate = 4-hydroxy-3-(all-trans-decaprenyl)benzoate + diphosphate [RHEA:44564]
